# Tp_un0193_001 targets

Organism: Thellungiella parvula
Source: PlantRegMap
Method: promoter scan with the factor's binding motif, no further support

Genes with the motif in their promoter (65):
Tp1g03740, Tp1g05550, Tp3g08320, Tp1g02070, Tp6g03220, Tp2g03430, Tp1g00920, Tp6g15160, Tp2g01760, Tp4g24340, Tp1g26110, Tp5g24500, Tp7g01080, Tp2g18240, Tp2g03760, Tp6g35990, Tp7g16790, Tp6g33950, Tp4g05010, Tp7g16800, Tp5g06330, Tp6g04720, Tp5g05410, Tp5g02580, Tp2g20510,
Tp1g25740, Tp4g24330, Tp3g26690, Tp6g40470, Tp3g23190, Tp1g03840, Tp1g03820, Tp3g15370, Tp6g39120, Tp4g12250, Tp4g00600, Tp3g00900, Tp5g29290, Tp7g04250, Tp1g33330, Tp6g00330, Tp3g09760, Tp1g01320, Tp3g00890, Tp4g24540, Tp4g04070, Tp3g05320, Tp6g01890, Tp4g26860, Tp6g30430,
Tp7g12050, Tp4g03950, Tp7g10950, Tp5g03940, Tp2g12500, Tp6g33940, Tp1g29170, Tp7g09680, Tp1g33960, Tp5g10060, Tp7g16080, Tp2g10310, Tp2g14620, Tp7g12440, Tp2g10840
